Pentose and glucuronate interconversions - Geotalea uraniireducens
KEGG pathway gur00040
Organism: Geotalea uraniireducens (Prokaryotes > Bacteria > Thermodesulfobacteriota > Geotalea)
Derived from the reference map by orthology, which does not show that the pathway is active here.
Class: Metabolism > Carbohydrate metabolism

## Reactions
  UDP-glucose <=> UDP-glucuronate. UDP-glucose + H2O + 2 NAD+ <=> UDP-glucuronate + 2 NADH + 2 H+ (R00286, EC 1.1.1.22). Catalysed by UDPglucose 6-dehydrogenase: Gura_2308.
  D-Glucose 1-phosphate => UDP-glucose. UTP + D-Glucose 1-phosphate <=> Diphosphate + UDP-glucose (R00289, EC 2.7.7.9). Catalysed by UTP--glucose-1-phosphate uridylyltransferase: Gura_1172.
  2,5-Dioxopentanoate => 2-Oxoglutarate. 2,5-Dioxopentanoate + NAD+ + H2O <=> 2-Oxoglutarate + NADH + H+ (R11768, EC 1.2.1.-). Catalysed by alpha-ketoglutaric semialdehyde dehydrogenase: Gura_3314.
  D-Ribulose 5-phosphate <=> D-Xylulose 5-phosphate (R01529, EC 5.1.3.1). Catalysed by ribulose-phosphate 3-epimerase: Gura_0194.
